Protein glycosylation in Methanobrevibacter curvatus

Class: Protein modification. Proteins placed by automatic annotation (unreviewed entries).

Other members. Genes: pglB (MBCUR_06670, A0A166BUY5)
